A KEGG organism pathway
Organism: Purpureocillium takamizusanense (Eukaryotes > Fungi > Ascomycetes > Sordariomycetes)
Genes are placed on KEGG's reference pathway by orthology. The organism may not use every step.

## Genes
SEC61 (JDV02_005780): translocon subunit [K10956]
SBH1 (JDV02_009455): Arf guanine nucleotide exchange factor sbh1 [K09481]
JDV02_001622: uncharacterized protein [K07342]
GET3 (JDV02_002251): Golgi to ER traffic-protein [K01551; EC 7.3.2.7, 7.3.-.-]
PEX29 (JDV02_006831): Peroxisome size and maintenance regulator [K28906]
JDV02_008728: uncharacterized protein [K28907]
JDV02_007750: uncharacterized protein [K28992]
YOP1 (JDV02_005344): ER membrane protein DP1/Yop1 [K17279]
JDV02_008117: uncharacterized protein [K13335]
PEX3 (JDV02_001016): peroxin [K13336]
PEX19 (JDV02_002332): Peroxisome chaperone and import receptor [K13337]
PEX5 (JDV02_001604): Peroxisomal membrane signal receptor PTS1 [K13342]
PEX7 (JDV02_007687): peroxisomal targeting signal 2 receptor [K13341]
JDV02_006163: uncharacterized protein [K28910]
PEX14 (JDV02_004424): peroxisomal membrane protein pex14 [K13343]
PEX13 (JDV02_009279): Peroxisomal membrane protein PAS20 [K13344]
JDV02_000727: uncharacterized protein [K28901]
PEX2 (JDV02_009207): peroxisome assembly protein (Peroxin-2) [K06664; EC 2.3.2.27, 2.3.2.36]
PEX10 (JDV02_001219): peroxisome biogenesis factor 10 [K13346; EC 2.3.2.27]
PEX12 (JDV02_007556): ubiquitin-protein ligase peroxin 12 [K13345]
PEX4 (JDV02_001107): E2 ubiquitin-conjugating enzyme [K10689; EC 2.3.2.23]
PEX1 (JDV02_001174): Peroxisome biosynthesis protein pex1 [K13338; EC 3.6.4.-]
PEX6 (JDV02_010800): peroxisomal assembly protein [K13339; EC 3.6.4.-]
PEX11 (JDV02_004449): Peroxisomal membrane protein PMP27 [K13352]
FIS1 (JDV02_007938): mitochondrial membrane protein [K17969]
MDV1_1 (JDV02_007871): [Histone H3]-dimethyl-L-lysine(36) demethylase [K17970]
DNM1 (JDV02_001775): Dynamin GTPase [K17065; EC 3.6.5.5]
FZO1 (JDV02_003598): mitofusin [K06030; EC 3.6.5.-]
MDM34 (JDV02_000910): ERMES complex subunit [K17775]
FAA4 (JDV02_004631): Long-chain-fatty-acid--CoA ligase [K01897; EC 6.2.1.3]
FAA2 (JDV02_006442): Long-chain-fatty-acid--CoA ligase [K01897; EC 6.2.1.3]
FOX2 (JDV02_007880): bifunctional hydroxyacyl-CoA dehydrogenase/enoyl-CoA hydratase fox2 [K14729; EC 4.2.1.-, 1.1.1.-]
JDV02_002346: Acetyl-CoA C-acyltransferase [K07513; EC 2.3.1.16]
POT1 (JDV02_004538): Acetyl-CoA C-acyltransferase [K07513; EC 2.3.1.16]
JDV02_008614: Acetyl-CoA C-acyltransferase [K07513; EC 2.3.1.16]
CAT3 (JDV02_000899): Catalase [K03781; EC 1.11.1.6]
CAT1 (JDV02_001041): Catalase [K03781; EC 1.11.1.6]
cat1 (JDV02_009749): Catalase [K03781; EC 1.11.1.6]
ECI1 (JDV02_007377): Delta(3)-Delta(2)-enoyl-CoA isomerase [K13239; EC 5.3.3.8]
SPS19 (JDV02_001298): 2,4-dienoyl-CoA reductase ((2E)-enoyl-CoA-producing) [K13237; EC 1.3.1.124]
YAT1 (JDV02_006308): Carnitine O-acetyltransferase [K00624; EC 2.3.1.7]
CAT2 (JDV02_008019): Carnitine O-acetyltransferase [K00624; EC 2.3.1.7]
IDP2 (JDV02_007208): Isocitrate dehydrogenase (NADP(+)) [K00031; EC 1.1.1.42]
FSH3 (JDV02_000443): Dihydrofolate reductase [K28998; EC 3.1.1.1]
CIT1 (JDV02_006438): Citrate (Si)-synthase [K01647; EC 2.3.3.1]
MDH1 (JDV02_002374): Malate dehydrogenase [K00026; EC 1.1.1.37]
JDV02_002732: Malate dehydrogenase [K00026; EC 1.1.1.37]
ACU9 (JDV02_009960): Malate synthase [K01638; EC 2.3.3.9]
aat2 (JDV02_007641): Aspartate transaminase [K14454; EC 2.6.1.1]
LYS4 (JDV02_004274): Homoaconitate hydratase [K01705; EC 4.2.1.36]
BNA4 (JDV02_009496): Kynurenine 3-monooxygenase [K00486; EC 1.14.13.9]
STR3 (JDV02_008010): Cystathionine beta-lyase [K01760; EC 4.4.1.13]
GPD1_1 (JDV02_003317): Glycerol-3-phosphate dehydrogenase (NAD(+)) [K00006; EC 1.1.1.8]
GLR1 (JDV02_006115): Glutathione-disulfide reductase [K00383; EC 1.8.1.7]
JDV02_001918: Glutathionyl-hydroquinone reductase [K29001; EC 1.8.5.1, 2.5.1.18]
UBA1_2 (JDV02_003279): E1 ubiquitin-activating enzyme [K29001; EC 1.8.5.1, 2.5.1.18]
RBG1 (JDV02_000806): GTP-binding protein rbg1 [K06944; EC 3.6.5.-]
RIM20 (JDV02_010253): pH-response regulator protein PalA/rim20 [K12200]
PXA2 (JDV02_006080): ATP-binding cassette long-chain fatty acid transporter pxa2 [K15628; EC 7.6.2.4]
PXA1 (JDV02_009457): ATP-binding cassette long-chain fatty acid transporter pxa1 [K15628; EC 7.6.2.4]
JDV02_005853: Acylglycerol lipase [K13354]
ANT1 (JDV02_005872): ADP/ATP carrier protein [K13354]
JDV02_006241: uncharacterized protein [K13354]
FAT1 (JDV02_010582): long-chain fatty acid transporter fat1 [K08745; EC 6.2.1.-]
MPC1 (JDV02_001213): pyruvate transporter mpc1 [K22138]
JDV02_009810: uncharacterized protein [K22139]
PET9_3 (JDV02_006074): ADP/ATP carrier protein [K05863]

Name of this pathway: Peroxisome - yeast - Purpureocillium takamizusanense
KEGG pathway ptkz04149
Class: Cellular Processes > Transport and catabolism

Peroxisomes are dynamic organelles essential for fatty acid beta-oxidation and hydrogen peroxide detoxification. Biogenesis occurs via two co-existing pathways. In growth and division, pre-existing peroxisomes import PMPs post-translationally from the cytosol, mainly via the Pex19-Pex3 system (direct pathway). Matrix proteins are imported via PTS1 (receptor Pex5) or PTS2 (Pex7 with co-receptor). Receptors recycle via mono-ubiquitination and the AAA ATPases Pex1/Pex6. Peroxisome elongation and fission are driven by the Pex11 family proteins, Fis1, and Dnm1. In de novo biogenesis (when peroxisomes are absent), certain PMPs insert into the ER (via Sec61 or GET pathway), sort to pre-peroxisomal ER domains, and bud as pre-peroxisomal vesicles (ppVs). Distinct ppV populations fuse to form import-competent peroxisomes. The Pex30 family proteins help regulate ER shaping and ppV formation. Pex11 and Pex30 family proteins also mediate peroxisome-organelle membrane contact sites. The system is highly flexible, allowing rapid adaptation to metabolic needs.
